Hydrolases: acting on acid anhydrides (EC 3.6) in the metabolic network rhea_THET8 of Thermus thermophilus (strain ATCC 27634 / DSM 579 / HB8)

- inorganic diphosphatase: diphosphate + H2O <=> H(+) + 2 phosphate [generic compartment 1]. Genes: TTH_RS09975. EC 3.6.1.1
- XTP/dITP diphosphatase: diphosphate + dIMP + H(+) <=> dITP + H2O [generic compartment 1]. Genes: rdgB. EC 3.6.1.66
- ADP + H(+) + phosphate <=> ATP + H2O [generic compartment 1]. Genes: ruvB. EC 3.6.4.13, 5.6.2.4, 3.6.4.12, 5.6.2.3
- acylphosphatase: an acyl phosphate + H2O <=> a carboxylate + phosphate [generic compartment 1]. Genes: TTH_RS02955. EC 3.6.1.7
- elongation factor 4: GDP + H(+) + phosphate <=> GTP + H2O [generic compartment 1]. Genes: lepA. EC 3.6.5.n1
- XTP/dITP diphosphatase: XTP + H2O <=> XMP + diphosphate + H(+) [generic compartment 1]. Genes: rdgB. EC 3.6.1.66
- nucleotide diphosphatase: UTP + H2O <=> diphosphate + UMP + H(+) [generic compartment 1]. Genes: TTH_RS06035. EC 3.6.1.9
- XTP/dITP diphosphatase: IMP + diphosphate + H(+) <=> ITP + H2O [generic compartment 1]. Genes: rdgB. EC 3.6.1.66
- undecaprenyl-diphosphate phosphatase: di-trans,octa-cis-undecaprenyl diphosphate + H2O <=> di-trans,octa-cis-undecaprenyl phosphate + H(+) + phosphate [generic compartment 1]. Genes: uppP. EC 3.6.1.27
- nucleotide diphosphatase: diphosphate + H(+) + dTMP <=> dTTP + H2O [generic compartment 1]. Genes: TTH_RS06035. EC 3.6.1.9
